UDP-alpha-D-glucuronate biosynthesis in Mycolicibacterium mucogenicum DSM 44124

Class: Nucleotide-sugar biosynthesis. Proteins placed by automatic annotation (unreviewed entries).

Sub-pathway: UDP-alpha-D-glucuronate from UDP-alpha-D-glucose
Step 1 of 1: UDP-glucose 6-dehydrogenase (EC 1.1.1.22). Genes: C1S78_001895 (A0A8H2JHB6), C1S78_013830 (A0A8H2PK10)
  UDP-alpha-D-glucose + 2 NAD(+) + H2O = UDP-alpha-D-glucuronate + 2 NADH + 3 H(+) [RHEA:23596]
